Organism: Dicrurus megarhynchus. Proteins placed by automatic annotation (unreviewed entries).

Member: hyaluronan synthase (EC 2.4.1.212). Genes: Has2 (DICMEG_R11073, A0A7K9ZAF2)
  N-acetyl-beta-D-glucosaminyl-(1->4)-[hyaluronan](n) + UDP-alpha-D-glucuronate = [hyaluronan](n+1) + UDP + H(+) [RHEA:12528]
  [hyaluronan](n) + UDP-N-acetyl-alpha-D-glucosamine = N-acetyl-beta-D-glucosaminyl-(1->4)-[hyaluronan](n) + UDP + H(+) [RHEA:20465]

Pathway: hyaluronan biosynthesis (glycan biosynthesis) in Dicrurus megarhynchus.
